Pathway: Nicotinate and nicotinamide metabolism - Parabacteroides sp. CT06
KEGG pathway parc00760
Organism: Parabacteroides sp. CT06 (Prokaryotes > Bacteria > Bacteroidota > Parabacteroides)
The steps and any description are KEGG's general ones. This genome's genes are matched to them by orthology.
Class: Metabolism > Metabolism of cofactors and vitamins

NAD biosynthesis, aspartate => quinolinate => NAD (module M00115, complete in this genome):
1. L-Aspartate => Iminoaspartate. L-Aspartate + Oxygen <=> Iminoaspartate + Hydrogen peroxide (R00481, EC 1.4.3.16). Catalysed by L-aspartate oxidase: CI960_21340.
2. Iminoaspartate => Quinolinate. Quinolinate + 2 H2O + Orthophosphate <=> Iminoaspartate + Glycerone phosphate (R04292, EC 2.5.1.72). Catalysed by quinolinate synthase: CI960_21245.
3. Quinolinate => Nicotinate D-ribonucleotide. Nicotinate D-ribonucleotide + Diphosphate + CO2 <=> Quinolinate + 5-Phospho-alpha-D-ribose 1-diphosphate (R03348, EC 2.4.2.19). Catalysed by nicotinate-nucleotide pyrophosphorylase (carboxylating): nadC (CI960_16855).
4. Nicotinate D-ribonucleotide <=> Deamino-NAD+. ATP + Nicotinate D-ribonucleotide <=> Diphosphate + Deamino-NAD+ (R03005, EC 2.7.7.18). Catalysed by nicotinate-nucleotide adenylyltransferase: CI960_03885.
5. Deamino-NAD+ => NAD+. ATP + Deamino-NAD+ + L-Glutamine + H2O <=> AMP + Diphosphate + NAD+ + L-Glutamate (R00257, EC 6.3.5.1). Catalysed by NAD+ synthase (glutamine-hydrolysing): CI960_05085.

Further reactions:
* Nicotinate D-ribonucleotide => Nicotinate D-ribonucleoside. Nicotinate D-ribonucleotide + H2O <=> Nicotinate D-ribonucleoside + Orthophosphate (R03346, EC 3.1.3.5). Catalysed by 5'/3'-nucleotidase: CI960_19385; 5'-nucleotidase / UDP-sugar diphosphatase: CI960_11405.
* Nicotinate D-ribonucleoside <=> Nicotinate. Nicotinate D-ribonucleoside + Orthophosphate <=> Nicotinate + alpha-D-Ribose 1-phosphate + H+ (R02295, EC 2.4.2.1). Catalysed by purine-nucleoside phosphorylase: CI960_09140.
* Deamino-NAD+ => Nicotinate D-ribonucleotide. Deamino-NAD+ + H2O <=> AMP + Nicotinate D-ribonucleotide (R03004, EC 3.6.1.22). Catalysed by NAD+ diphosphatase: CI960_00430.
* NAD+ => Nicotinamide D-ribonucleotide. NAD+ + H2O <=> AMP + Nicotinamide D-ribonucleotide (R00103, EC 3.6.1.22). Catalysed by NAD+ diphosphatase: CI960_00430.
* Nicotinamide D-ribonucleotide <=> NAD+. ATP + Nicotinamide D-ribonucleotide <=> Diphosphate + NAD+ (R00137, EC 2.7.7.18). Catalysed by nicotinate-nucleotide adenylyltransferase: CI960_03885.
* NAD+ => NADP+. ATP + NAD+ <=> ADP + NADP+ (R00104, EC 2.7.1.23). Catalysed by NAD+ kinase: CI960_11980.
* NAD+ => Nicotinamide. NAD+ + Histone N6-acetyl-L-lysine + H2O <=> Nicotinamide + Histone-L-lysine + O-Acetyl-ADP-ribose + H+ (R10633, EC 2.3.1.286). Catalysed by NAD-dependent protein deacetylase/lipoamidase: CI960_19785.
* NAD+ => Nicotinamide. NAD+ + Protein N6-acetyl-L-lysine + H2O <=> Nicotinamide + Protein lysine + O-Acetyl-ADP-ribose + H+ (R10634, EC 2.3.1.286). Catalysed by NAD-dependent protein deacetylase/lipoamidase: CI960_19785.
* Nicotinamide D-ribonucleotide => Nicotinate D-ribonucleotide. Nicotinamide D-ribonucleotide + H2O <=> Nicotinate D-ribonucleotide + Ammonia (R02322, EC 3.5.1.42). Catalysed by nicotinamide-nucleotide amidase: CI960_12335.
* Nicotinamide D-ribonucleotide => Nicotinamide-beta-riboside. Nicotinamide D-ribonucleotide + H2O <=> Nicotinamide-beta-riboside + Orthophosphate (R02323, EC 3.1.3.5). Catalysed by 5'/3'-nucleotidase: CI960_19385; 5'-nucleotidase / UDP-sugar diphosphatase: CI960_11405.
* Nicotinamide-beta-riboside <=> Nicotinamide. Nicotinamide-beta-riboside + Orthophosphate <=> Nicotinamide + alpha-D-Ribose 1-phosphate (R02294, EC 2.4.2.1). Catalysed by purine-nucleoside phosphorylase: CI960_09140.

Modules complete in this genome:
* NAD biosynthesis, aspartate => quinolinate => NAD (M00115)
